Phytohormone action > ethylene > perception and signal transduction > signal transducer (EIN2)
Trifolium pratense, MapMan bin assignment (PLAZA 5.0)

Identifier: 11.5.2.6
Parent bin: Phytohormone action > ethylene > perception and signal transduction

Genes assigned to this bin (1):
- TPR.G16043
